# Cell cycle organisation > cell cycle control > regulation > regulatory factor (FBL17)

Organism: Beta vulgaris
Source: MapMan bin assignment (PLAZA 5.0)

Genes assigned to this bin (1):
- EL10Ac5g10476

Identifier: 13.1.2.5
Parent bin: Cell cycle organisation > cell cycle control > regulation
